Organism: Selaginella moellendorffii
Source: MapMan bin assignment (PLAZA 5.0)

Genes assigned to this bin (1):
- SMO119G0367

MapMan bin: Coenzyme metabolism > iron-sulfur cluster assembly machinery > plastidial SUF system > transfer phase > assembly factor (IBA57)
Identifier: 7.11.1.2.4
Parent bin: Coenzyme metabolism > iron-sulfur cluster assembly machinery > plastidial SUF system > transfer phase
